# Fructose and mannose metabolism - Blautia parvula
KEGG pathway blar00051
Organism: Blautia parvula (Prokaryotes > Bacteria > Clostridia > Blautia)
Projected from a reference pathway through KEGG orthologs, so not all of it need apply to this organism.
Class: Metabolism > Carbohydrate metabolism

## Reactions
  D-Mannose 6-phosphate <=> D-Mannose 1-phosphate (R01818, EC 5.4.2.8). Catalysed by phosphomannomutase / phosphoglucomutase: LC508_06770.
  D-Fructose => D-Fructose 6-phosphate. ATP + D-Fructose <=> ADP + D-Fructose 6-phosphate (R00760, EC 2.7.1.4). Catalysed by fructokinase: LC508_23710.
  D-Fructose 6-phosphate => D-Fructose 1,6-bisphosphate. ATP + D-Fructose 6-phosphate <=> ADP + D-Fructose 1,6-bisphosphate (R00756, EC 2.7.1.11). Catalysed by 6-phosphofructokinase 1: pfkA (LC508_19020); ATP-dependent phosphofructokinase / diphosphate-dependent phosphofructokinase: LC508_07735, LC508_15470, LC508_16355, LC508_27780.
  D-Fructose 1,6-bisphosphate => D-Fructose 6-phosphate. D-Fructose 1,6-bisphosphate + H2O <=> D-Fructose 6-phosphate + Orthophosphate (R00762, EC 3.1.3.11). Catalysed by fructose-1,6-bisphosphatase III: LC508_07235.
  D-Fructose 6-phosphate <=> D-Fructose 1,6-bisphosphate. Diphosphate + D-Fructose 6-phosphate <=> Orthophosphate + D-Fructose 1,6-bisphosphate (R00764, EC 2.7.1.90). Catalysed by ATP-dependent phosphofructokinase / diphosphate-dependent phosphofructokinase: LC508_07735, LC508_15470, LC508_16355, LC508_27780.
  D-Fructose 1,6-bisphosphate <=> D-Glyceraldehyde 3-phosphate. D-Fructose 1,6-bisphosphate <=> Glycerone phosphate + D-Glyceraldehyde 3-phosphate (R01068, EC 4.1.2.13). Catalysed by fructose-bisphosphate aldolase, class I: LC508_06825; fructose-bisphosphate aldolase, class II: fba (LC508_07680), LC508_13150, fba (LC508_16350), LC508_24035.
  D-Glyceraldehyde 3-phosphate <=> Glycerone phosphate (R01015, EC 5.3.1.1). Catalysed by triosephosphate isomerase (TIM): tpiA (LC508_01010), LC508_21030.
  D-Fructose 1-phosphate <=> Glycerone phosphate + D-Glyceraldehyde (R02568, EC 4.1.2.13). Catalysed by fructose-bisphosphate aldolase, class I: LC508_06825; fructose-bisphosphate aldolase, class II: fba, LC508_13150, LC508_24035.
  D-Fructose 1-phosphate => D-Fructose 1,6-bisphosphate. ATP + D-Fructose 1-phosphate <=> ADP + D-Fructose 1,6-bisphosphate (R13203, EC 2.7.1.56). Catalysed by 1-phosphofructokinase: pfkB (LC508_21545).
  D-Fructose => D-Fructose 1-phosphate. Protein N(pi)-phospho-L-histidine + D-Fructose <=> Protein histidine + D-Fructose 1-phosphate (R03232, EC 2.7.1.202). Catalysed by fructose PTS system EIIBC or EIIC component: LC508_21550.
  L-Rhamnose <=> L-Rhamnulose (R02437, EC 5.3.1.14). Catalysed by L-rhamnose isomerase: LC508_13870.
  L-Rhamnulose => L-Rhamnulose 1-phosphate. ATP + L-Rhamnulose <=> ADP + L-Rhamnulose 1-phosphate (R03014, EC 2.7.1.5). Catalysed by rhamnulokinase: LC508_11670, rhaB (LC508_13875).
  L-Rhamnulose 1-phosphate => (S)-Lactaldehyde + Glycerone phosphate. L-Rhamnulose 1-phosphate <=> Glycerone phosphate + (S)-Lactaldehyde (R02263, EC 4.1.2.19). Catalysed by rhamnulose-1-phosphate aldolase: rhaD (LC508_13865).
  2-Dehydro-3-deoxy-L-rhamnonate => (S)-Lactaldehyde. 2-Dehydro-3-deoxy-L-rhamnonate <=> (S)-Lactaldehyde + Pyruvate (R02261, EC 4.1.2.53). Catalysed by 2-dehydro-3-deoxy-L-rhamnonate aldolase: LC508_25950.
  D-Sorbitol <=> D-Fructose. D-Sorbitol + NAD+ <=> D-Fructose + NADH + H+ (R00875, EC 1.1.1.14). Catalysed by L-iditol 2-dehydrogenase: LC508_10265, LC508_10950.
  L-Fucose <=> L-Fuculose (R03163, EC 5.3.1.25, 5.3.1.3). Catalysed by L-fucose/D-arabinose isomerase: LC508_11675, LC508_20810.
  L-Fuculose 1-phosphate => (S)-Lactaldehyde + Glycerone phosphate. L-Fuculose 1-phosphate <=> Glycerone phosphate + (S)-Lactaldehyde (R02262, EC 4.1.2.17). Catalysed by L-fuculose-phosphate aldolase: LC508_11665.
  D-Allose => D-Allose 6-phosphate. ATP + D-Allose <=> ADP + D-Allose 6-phosphate (R03576, EC 2.7.1.55). Catalysed by allose kinase: alsK (LC508_19430).
  D-Allose 6-phosphate <=> D-Allulose 6-phosphate (R09030, EC 5.3.1.6). Catalysed by ribose 5-phosphate isomerase B: rpiB (LC508_11185), rpiB (LC508_16360).
  alpha-L-Fucopyranose <=> beta-L-Fucopyranose (R10764, EC 5.1.3.29). Catalysed by L-fucose mutarotase: LC508_11660.
